D-ribose degradation in Capsicum baccatum

Class: Carbohydrate metabolism. Proteins placed by automatic annotation (unreviewed entries).

Sub-pathway: D-ribose 5-phosphate from beta-D-ribopyranose
Step 2 of 2: ribokinase (EC 2.7.1.15). Genes: CQW23_17757 (A0A2G2WET5)
  D-ribose + ATP = D-ribose 5-phosphate + ADP + H(+) [RHEA:13697]
